Gut microbiome atlas model msp_1839: Pentose and glucuronate interconversions
Organism: unclassified Muribaculaceae (metagenomic species pangenome msp_1839)
10 reactions.
The model file names no subsystems; reactions are grouped by the subsystem or pathway that their identifiers have in BiGG, VMH, KEGG or MetaCyc, so a group may be only a fragment of its pathway.

- H2O + 2 NAD + UDP-glucose → 2 NADH + 3 H+ + UDPglucuronate in the cytosol. UDPglucose:NAD+ oxidoreductase (EC 1.1.1.22), no gene assigned.
- Xylose ⇌ D-Lyxulose in the cytosol. D-Xylose ketol-isomerase (EC 5.3.1.5), no gene assigned.
- ATP + D-Lyxulose → ADP + D-Xylulose5-phosphate in the cytosol. ATP:D-xylulose 5-phosphotransferase (EC 2.7.1.17), no gene assigned.
- ATP + D-Ribulose → ADP + D-Ribulose5-phosphate in the cytosol. ATP:D-ribulose 5-phosphotransferase (EC 2.7.1.16, 2.7.1.47), no gene assigned.
- NADH + H+ + 2,5-Diketo-3-deoxy-D-gluconate → NAD + 2-keto-3-deoxygluconate in the cytosol. 2-Dehydro-3-deoxy-D-gluconate:NAD+ 5-oxidoreductase (EC 1.1.1.125, 1.1.1.127), no gene assigned.
- L-Xylulose 1-phosphate → Glycerone-phosphate + Glycolaldehyde in the cytosol. L-Xylulose 1-phosphate lactaldehyde-lyase (EC 4.1.2.19), no gene assigned.
- ATP + L-Ribulose → ADP + L-ribulose-5-phosphate in the cytosol. ATP:L-ribulose 5-phosphotransferase (EC 2.7.1.16), no gene assigned.
- D-Mannonate → H2O + 2-keto-3-deoxygluconate in the cytosol. D-mannonate hydro-lyase (EC 4.2.1.8), no gene assigned.
- H2O + Digalacturonate → 2 D-Galacturonate in the cytosol. rxn05122 (EC 3.2.1.67), no gene assigned.
- H2O + Glucuronide → Alcohol + Glucuronate in the cytosol. beta-D-Glucuronoside glucuronosohydrolase (EC 3.2.1.31), no gene assigned.